Pathway: Biotin metabolism - Kitasatospora purpeofusca
KEGG pathway kpur00780
Organism: Kitasatospora purpeofusca (Prokaryotes > Bacteria > Actinomycetota > Kitasatospora)
Projected from a reference pathway through KEGG orthologs, so not all of it need apply to this organism.
Only part of this genome's gene assignments is listed here.
Class: Metabolism > Metabolism of cofactors and vitamins

Reactions
Malonyl-[acp] methyl ester => 3-Ketoglutaryl-[acp] methyl ester. Malonyl-[acp] methyl ester + Malonyl-[acyl-carrier protein] <=> 3-Ketoglutaryl-[acp] methyl ester + CO2 + Acyl-carrier protein (R10115, EC 2.3.1.179). Catalysed by 3-oxoacyl-[acyl-carrier-protein] synthase II: ACFCLZ_34875.
3-Ketoglutaryl-[acp] methyl ester => 3-Hydroxyglutaryl-[acp] methyl ester. 3-Ketoglutaryl-[acp] methyl ester + NADPH + H+ <=> 3-Hydroxyglutaryl-[acp] methyl ester + NADP+ (R10116, EC 1.1.1.100). Catalysed by 3-oxoacyl-[acyl-carrier protein] reductase: ACFCLZ_27700, fabG (ACFCLZ_31375), ACFCLZ_34055.
Glutaryl-[acp] methyl ester => 3-Ketopimeloyl-[acp] methyl ester. Glutaryl-[acp] methyl ester + Malonyl-[acyl-carrier protein] <=> 3-Ketopimeloyl-[acp] methyl ester + CO2 + Acyl-carrier protein (R10119, EC 2.3.1.179). Catalysed by 3-oxoacyl-[acyl-carrier-protein] synthase II: ACFCLZ_34875.
3-Ketopimeloyl-[acp] methyl ester => 3-Hydroxypimeloyl-[acp] methyl ester. 3-Ketopimeloyl-[acp] methyl ester + NADPH + H+ <=> 3-Hydroxypimeloyl-[acp] methyl ester + NADP+ (R10120, EC 1.1.1.100). Catalysed by 3-oxoacyl-[acyl-carrier protein] reductase: ACFCLZ_27700, fabG, ACFCLZ_34055.
7,8-Diaminononanoate => Dethiobiotin. ATP + 7,8-Diaminononanoate + CO2 <=> ADP + Orthophosphate + Dethiobiotin (R03182, EC 6.3.3.3). Catalysed by dethiobiotin synthetase: bioD (ACFCLZ_04660).
Dethiobiotin => Biotin. Dethiobiotin + Sulfur donor + 2 S-Adenosyl-L-methionine + 2 e- + 2 H+ <=> Biotin + 2 L-Methionine + 2 5'-Deoxyadenosine (R01078, EC 2.8.1.6). Catalysed by biotin synthase: bioB (ACFCLZ_04650).
8-Amino-7-(carboxyamino)nonanoate => Dethiobiotin. 8-Amino-7-(carboxyamino)nonanoate + ATP <=> Dethiobiotin + ADP + Orthophosphate (R12934, EC 6.3.3.3). Catalysed by dethiobiotin synthetase: bioD.

Modules complete in this genome
Biotin biosynthesis, pimeloyl-ACP/CoA => biotin (M00123)
